MapMan bin: Solute transport > carrier-mediated transport > VIT family
Species: Cucumis sativus L.
Database: MapMan bin assignment (PLAZA 5.0)
Identifier: 24.2.12
Parent bin: Solute transport > carrier-mediated transport
Child terms with annotated genes: Solute transport > carrier-mediated transport > VIT family > metal cation transporter (VIT) (3); Solute transport > carrier-mediated transport > VIT family > metal cation transporter (MEB) (2); Solute transport > carrier-mediated transport > VIT family > iron cation transporter (VTL) (4)

Solute transport > carrier-mediated transport > VIT family > metal cation transporter (VIT) (3):
- CsaV3_5G014530
- CsaV3_5G027930
- CsaV3_5G027940

Solute transport > carrier-mediated transport > VIT family > metal cation transporter (MEB) (2):
- CsaV3_7G026400
- CsaV3_7G026380

Solute transport > carrier-mediated transport > VIT family > iron cation transporter (VTL) (4):
- CsaV3_1G019670
- CsaV3_6G005300
- CsaV3_6G037370
- CsaV3_7G025140
